7,8-dihydroneopterin triphosphate biosynthesis in Epilithonimonas xixisoli

Class: Cofactor biosynthesis. Proteins placed by automatic annotation (unreviewed entries).

Sub-pathway: 7,8-dihydroneopterin triphosphate from GTP
Step 1 of 1: GTP cyclohydrolase I (EC 3.5.4.16). Genes: folE (B0I22_0106, A0A4R8IHM7)
  GTP + H2O = 7,8-dihydroneopterin 3'-triphosphate + formate + H(+) [RHEA:17473]
